Gluconeogenesis in Haloarcula limicola

Class: Carbohydrate biosynthesis. Proteins placed by automatic annotation (unreviewed entries).

Member: pyruvate, water dikinase (EC 2.7.9.2). Genes: ppsA (KTS45_05975, A0A8J7Y2X2)
  pyruvate + ATP + H2O = phosphoenolpyruvate + AMP + phosphate + 2 H(+) [RHEA:11364]
Member: glucose-6-phosphate isomerase (EC 5.3.1.9). Genes: pgi (KTS45_13715, A0A8J8C4F3)
  alpha-D-glucose 6-phosphate = beta-D-fructose 6-phosphate [RHEA:11816]
Member: triose-phosphate isomerase (EC 5.3.1.1). Genes: tpiA (KTS45_01400, A0A8J8C396)
  D-glyceraldehyde 3-phosphate = dihydroxyacetone phosphate [RHEA:18585]
